A KEGG organism pathway
Organism: Diprion similis (Eukaryotes > Animals > Insects > Hymenoptera)
Projected from a reference pathway through KEGG orthologs, so not all of it need apply to this organism.

Genes:
- 124416373: aladin-like [K14320]
- Gle1 (124410624): mRNA export factor Gle1 isoform X1 [K18723]
- Dbp80 (124409195): DEAD-box helicase Dbp80 [K18655; EC 5.6.2.7]
- Rae1 (124407388): protein Rae1 [K14298]
- Nup98-96 (124409862): nuclear pore complex protein Nup98-Nup96 isoform X1 [K14297]
- mbo (124406907): nuclear pore complex protein Nup88 [K14318]
- RanGAP (124404477): ran GTPase-activating protein 1 isoform X1 [K14319]
- lwr (124407861): SUMO-conjugating enzyme UBC9-B [K10577]
- Sumo (124404938): small ubiquitin-related modifier 3 [K12160]
- 124410421: small ubiquitin-related modifier-like isoform X1 [K12160]
- Nup160 (124409291): nuclear pore complex protein Nup160 homolog [K14303]
- Nup75 (124410615): nuclear pore complex protein Nup85 [K14304]
- Sec13 (124413799): protein SEC13 homolog [K14004]
- Nup107 (124408130): nuclear pore complex protein Nup107 isoform X1 [K14301]
- Nup133 (124410746): nuclear pore complex protein Nup133 [K14300]
- Nup44A (124413390): nucleoporin SEH1-A isoform X1 [K14299]
- 124411333: nucleoporin Nup43 [K14305]
- Nup37 (124412385): nucleoporin Nup37 [K14302]
- Nup58 (124412510): nuclear pore complex protein Nup58 isoform X1 [K14307]
- Nup54 (124407818): nuclear pore complex protein Nup54 [K14308]
- Nup205 (124404782): nuclear pore complex protein Nup205 [K14310]
- Nup154 (124413460): nuclear pore complex protein Nup155 [K14312]
- 124405056: nuclear pore complex protein Nup93-like [K14309]
- 124408684: nucleoporin Nup35 [K14313]
- Ndc1 (124406736): nucleoporin NDC1 [K14315]
- Gp210 (124411740): nuclear pore membrane glycoprotein 210 [K14314]
- Kr-h2 (124409545): Krueppel homolog 2 [K20724]
- Mgtor (124411982): nucleoprotein TPR isoform X1 [K09291]
- Nup50 (124412474): nuclear pore complex protein Nup50 [K14295]
- 124404551: nuclear pore complex protein Nup153-like [K14296]
- Pen (124414654): importin subunit alpha isoform X1 [K15043]
- Kap-alpha3 (124405741): importin subunit alpha-3 isoform X1 [K23583]
- Kap-alpha1 (124409922): importin subunit alpha-6 [K15042]
- Fs(2)Ket (124411270): importin subunit beta-1 isoform X1 [K14293]
- Tnpo (124414501): transportin-1 [K18752]
- Tnpo-SR (124407028): transportin-3 [K15436]
- 124404167: importin-4-like isoform X1 [K20221]
- Karybeta3 (124410794): importin-5 [K20222]
- msk (124414276): importin-7 [K20223]
- Ipo9 (124411157): importin-9 [K20224]
- Impbeta11 (124412962): importin-11 [K25201]
- cdm (124409894): importin-13 [K25202]
- Snup (124414600): snurportin-1 isoform X1 [K13151]
- emb (124407690): exportin-1 [K14290]
- Cse1 (124405417): exportin-2 [K18423]
- 124406656: exportin-4-like isoform X1 [K25203]
- Ranbp21 (124412383): exportin-5 [K14289]
- Ranbp16 (124413563): exportin-7 isoform X1 [K18460]
- Ran (124406082): GTP-binding nuclear protein Ran [K07936]
- Ef-1a-f1 (124409576): elongation factor 1-alpha [K03231]
- EF1a-F2 (124411553): elongation factor 1-alpha [K03231]
- Phax (124414887): phosphorylated adapter RNA export protein [K14291]
- Cbp80 (124411535): nuclear cap-binding protein subunit 1 [K12882]
- Cbp20 (124405084): nuclear cap-binding protein subunit 2 [K12883]
- Nmd3 (124409262): 60S ribosomal export protein NMD3 [K07562]
- tsu (124414538): RNA-binding protein 8A [K12876]
- mago (124404972): protein mago nashi homolog [K12877]
- 124413916: eukaryotic initiation factor 4A-III [K13025; EC 5.6.2.7]
- Bin1 (124411915): histone deacetylase complex subunit SAP18 [K14324]
- 124407858: RNA-binding protein with serine-rich domain 1-B-like [K14325]
- Pnn (124405574): pinin [K13114]
- Ref1 (124405305): THO complex subunit 4 [K12881]
- Upf1 (124413693): regulator of nonsense transcripts 1 homolog [K14326; EC 5.6.2.5, 5.6.2.3]
- Upf2 (124410949): regulator of nonsense transcripts 2 [K14327]
- 124408734: nuclear RNA export factor 1-like [K14284]
- 124409317: nuclear RNA export factor 1-like [K14284]
- 124410924: nuclear RNA export factor 1-like [K14284]
- 124413253: nuclear RNA export factor 1-like [K14284]
- Nxt1 (124404406): NTF2-related export protein [K14285]
- Pym (124405865): partner of Y14 and mago isoform X1 [K14294]
- Hpr1 (124405466): THO complex subunit 1 isoform X1 [K12878]
- tho2 (124412135): THO complex subunit 2 isoform X1 [K12879]
- thoc5 (124410686): THO complex subunit 5 homolog [K13174]
- thoc6 (124413979): THO complex subunit 6 [K13175]
- thoc7 (124414689): THO complex subunit 7 homolog isoform X1 [K13176]
- tex (124405579): THO complex subunit 3 [K12880]

The pathway described above: Nucleocytoplasmic transport - Diprion similis
KEGG pathway dsm03013
Class: Genetic Information Processing > Translation

The exchange of molecules between the nucleus and cytoplasm is mediated through nuclear pore complexes (NPCs) embedded in the nuclear envelope. The NPC is composed of highly conserved, distinct structural modules: the inner pore ring, the cytoplasmic and nuclear rings as well as the cytoplasmic filaments and the nuclear basket. Nuclear transport receptors (e.g. importins and exportins) mediate translocation of cargos through the NPC. Cargo proteins harbouring a nuclear export signal (NES) bind to exportins and Ran-GTP to form an export complex in the nucleoplasm. Nuclear export of bulk mRNA is provided by the non-karyopherin transport proteins TAP-p15 in a Ran-GTP-independent manner. Several EJC factors are known to function in mRNA export.
